A KEGG organism pathway
Organism: Prevotella heparinolytica (Prokaryotes > Bacteria > Bacteroidota > Bacteroides)
Derived from the reference map by orthology, which does not show that the pathway is active here.

## Reaction sequence 1
1. Acetyl-CoA <=> Acetyl phosphate. Acetyl-CoA + Orthophosphate <=> CoA + Acetyl phosphate (R00230, EC 2.3.1.8). Catalysed by phosphate acetyltransferase: pta (C3V43_11040).
2. Acetyl phosphate <=> Acetate. ATP + Acetate <=> ADP + Acetyl phosphate (R00315, EC 2.7.2.1). Catalysed by acetate kinase: C3V43_11035.

## Further reactions
L-Alanine <=> Pyruvate. L-Alanine + NAD+ + H2O <=> Pyruvate + Ammonia + NADH + H+ (R00396, EC 1.4.1.1). Catalysed by alanine dehydrogenase: ald (C3V43_13270).

This pathway is Taurine and hypotaurine metabolism - Prevotella heparinolytica.
KEGG pathway bhf00430
Class: Metabolism > Metabolism of other amino acids

## Modules complete in this genome
Phosphate acetyltransferase-acetate kinase pathway, acetyl-CoA => acetate (M00579)
